D-gluconate degradation in Halcyon senegalensis

Class: Carbohydrate acid metabolism. Proteins placed by automatic annotation (unreviewed entries).

Member: gluconokinase (EC 2.7.1.12). Genes: Idnk (HALSEN_R00948, A0A851Z415)
  D-gluconate + ATP = 6-phospho-D-gluconate + ADP + H(+) [RHEA:19433]
